Pathway: Maturity onset diabetes of the young - Macaca mulatta (rhesus monkey)
KEGG pathway mcc04950
Organism: Macaca mulatta (rhesus monkey) (Eukaryotes > Animals > Mammals > Primates)
Genes are placed on KEGG's reference pathway by orthology. The organism may not use every step.
Class: Human Diseases > Endocrine and metabolic disease

About 2-5% of type II diabetic patients suffer from a monogenic disease with autosomal dominant inheritance. This monogenic form of type II diabetes is called maturity onset diabetes of the young (MODY). We now know that MODY is caused by heterozygous mutations in at least five genes encoding transcription factors: HNF4alpha (MODY1), HNF1alpha (MODY3), PDX1 (MODY4), HNF1beta (MODY5) and NEUROD1 (MODY6). MODY2, which is so far the only subtype not related to a transcription factor, is caused by mutations in the glucokinase gene. Mutations of MODY transcription factor genes lead to abnormal expression of genes involved in pancreatic islet development and metabolism.

Interactions and regulation (reference wiring, genes placed by orthology):
  HHEX acts indirectly on PDX1.
  PDX1 induces expression of NR5A2.
  MNX1 acts indirectly on PDX1.
  ONECUT1 induces expression of PDX1.
  ONECUT1 induces expression of HNF1B and NEUROG3.
  NEUROG3 induces expression of NKX2-2, PAX6, PAX4 and NEUROD1.
  NKX2-2 acts indirectly on NKX6-1.
  HES1 inhibits NEUROG3.
  FOXA2 induces expression of PDX1.
  PDX1 induces expression of NKX6-1 and HNF4A.
  HNF4A induces expression of PKLR and SLC2A2.
  MAFA induces expression of PDX1 and INS.
  PAX6 induces expression of PDX1, IAPP, GCK and INS.
  HNF1A induces expression of HNF4A, HNF4G and FOXA3.
  NKX2-2 induces expression of INS, GCK and IAPP.
  NEUROD1 induces expression of INS, GCK and IAPP.

Genes:
  BHLHA15 (106997569): class A basic helix-loop-helix protein 15 [K08040]
  MAFA (106999985): transcription factor MafA [K07595]
  HNF1A (107001057): hepatocyte nuclear factor 1-alpha isoform X1 [K08036]
  IAPP (114670806): islet amyloid polypeptide [K08039]
  SLC2A2 (695538): solute carrier family 2, facilitated glucose transporter member 2 isoform X1 [K07593]
  PAX6 (695746): paired box protein Pax-6 [K08031]
  ONECUT1 (696311): hepatocyte nuclear factor 6 isoform X1 [K08026]
  HNF4G (697750): hepatocyte nuclear factor 4-gamma isoform X1 [K08037]
  PAX4 (698351): paired box protein Pax-4 isoform X1 [K08032]
  HHEX (699012): hematopoietically-expressed homeobox protein HHEX [K08024]
  GCK (699728): glucokinase isoform X1 [K12407; EC 2.7.1.2]
  NKX2-2 (701424): homeobox protein Nkx-2.2 [K08029]
  FOXA2 (701771): hepatocyte nuclear factor 3-beta isoform X2 [K08035]
  INS (704534): insulin [K04526]
  NEUROD1 (704954): neurogenic differentiation factor 1 [K08033]
  NKX6-1 (706844): homeobox protein Nkx-6.1 [K08030]
  HES1 (707140): transcription factor HES-1 [K06054]
  NR5A2 (709735): nuclear receptor subfamily 5 group A member 2 isoform X1 [K08027]
  PDX1 (710936): pancreas/duodenum homeobox protein 1 [K07594]
  NEUROG3 (711583): neurogenin-3 [K08028]
  HNF1B (714540): hepatocyte nuclear factor 1-beta [K08034]
  RFX6 (715469): DNA-binding protein RFX6 [K19521]
  FOXA3 (715663): hepatocyte nuclear factor 3-gamma [K08038]
  HNF4A (717972): hepatocyte nuclear factor 4-alpha isoform X1 [K07292]
  PKLR (719152): pyruvate kinase PKLR isoform X1 [K12406; EC 2.7.1.40]
  MNX1 (722833): motor neuron and pancreas homeobox protein 1 [K08025]

Diseases:
  Maturity onset diabetes of the young (MODY) (H00410)

Related pathways:
  Insulin signaling pathway; Type II diabetes mellitus

References:
  Servitja JM and Ferrer J. Transcriptional networks controlling pancreatic development and beta cell function. Diabetologia 47:597-613 (2004) doi:10.1007/s00125-004-1368-9
  Habener JF et al. Minireview: transcriptional regulation in pancreatic development. Endocrinology 146:1025-34 (2005) doi:10.1210/en.2004-1576
  Ashizawa S et al. PDX-1 and the pancreas. Pancreas 28:109-20 (2004) doi:10.1097/00006676-200403000-00001
  Yamagata K. Regulation of pancreatic beta-cell function by the HNF transcription network: lessons from maturity-onset diabetes of the young (MODY). Endocr J 50:491-9 (2003) doi:10.1507/endocrj.50.491
